DNA replication - Dyella caseinilytica
KEGG pathway dcs03030
Organism: Dyella caseinilytica (Prokaryotes > Bacteria > other Gammaproteobacteria > Dyella)
Genes are placed on KEGG's reference pathway by orthology. The organism may not use every step.
Class: Genetic Information Processing > Replication and repair

A complex network of interacting proteins and enzymes is required for DNA replication. Generally, DNA replication follows a multistep enzymatic pathway. At the DNA replication fork, a DNA helicase (DnaB or MCM complex) precedes the DNA synthetic machinery and unwinds the duplex parental DNA in cooperation with the SSB or RPA. On the leading strand, replication occurs continuously in a 5 to 3 direction, whereas on the lagging strand, DNA replication occurs discontinuously by synthesis and joining of short Okazaki fragments. In prokaryotes, the leading strand replication apparatus consists of a DNA polymerase (pol III core), a sliding clamp (beta), and a clamp loader (gamma delta complex). The DNA primase (DnaG) is needed to form RNA primers. Normally, during replication of the lagging-strand DNA template, an RNA primer is removed either by an RNase H or by the 5 to 3 exonuclease activity of DNA pol I, and the DNA ligase joins the Okazaki fragments. In eukaryotes, three DNA polymerases (alpha, delta, and epsilon) have been identified. DNA primase forms a permanent complex with DNA polymerase alpha. PCNA and RFC function as a clamp and a clamp loader. FEN 1 and RNase H1 remove the RNA from the Okazaki fragments and DNA ligase I joins the DNA.

Genes:
* dnaQ (ISN74_07315): DNA polymerase III subunit epsilon [K02342; EC 2.7.7.7]
* dnaE (ISN74_14175): DNA polymerase III subunit alpha [K02337; EC 2.7.7.7]
* dnaX (ISN74_06810): DNA polymerase III subunit gamma/tau [K02343; EC 2.7.7.7]
* holB (ISN74_06915): DNA polymerase III subunit delta' [K02341; EC 2.7.7.7]
* holA (ISN74_04475): DNA polymerase III subunit delta [K02340; EC 2.7.7.7]
* ISN74_15400: DNA polymerase III subunit chi [K02339; EC 2.7.7.7]
* dnaN (ISN74_20565): DNA polymerase III subunit beta [K02338; EC 2.7.7.7]
* dnaB (ISN74_04705): replicative DNA helicase [K02314; EC 5.6.2.3]
* ISN74_07870: replicative DNA helicase [K02314; EC 5.6.2.3]
* ISN74_01340: DNA primase [K02316; EC 2.7.7.101]
* ssb (ISN74_02550): single-stranded DNA-binding protein [K03111]
* rnhA (ISN74_07310): ribonuclease HI [K03469; EC 3.1.26.4]
* rnhB (ISN74_14165): ribonuclease HII [K03470; EC 3.1.26.4]
* polA (ISN74_01725): DNA polymerase I [K02335; EC 2.7.7.7]
* ligA (ISN74_10570): NAD-dependent DNA ligase LigA [K01972; EC 6.5.1.2]
